Organism: Thermosulfurimonas marina. Proteins placed by automatic annotation (unreviewed entries).

Sub-pathway: malonyl-CoA from acetyl-CoA
Step 1 of 1: acetyl-CoA carboxytransferase (EC 2.1.3.15). Genes: FVE67_01060 (A0A6H1WQN2)
  N(6)-carboxybiotinyl-L-lysyl-[protein] + acetyl-CoA = N(6)-biotinyl-L-lysyl-[protein] + malonyl-CoA [RHEA:54728]

Pathway: malonyl-CoA biosynthesis (lipid metabolism) in Thermosulfurimonas marina.
